Reactions with no subsystem in Thiorhodococcus drewsii AZ1
Subsystem of EMBL GEMs Thiorhodococcus drewsii AZ1, a genome-scale metabolic model of Thiorhodococcus drewsii AZ1. It holds 11 reactions and 12 genes.

1. L-alanine dehydrogenase, EC 1.4.1.1
   H+ + NADH + Ammonium + Pyruvate → L-Alanine + H2O + NAD+  (cytosol)
   Genes: WP_007040234.1

2. Biomass reaction
   0.000215957 10-Formyltetrahydrofolate + 0.497466 L-Alanine + 0.000215957 S-Adenosyl-L-methionine + 0.286451 L-Arginine + 0.233442 L-Asparagine + 0.233442 L-Aspartate + 52.4155 ATP + 0.00504062 Calcium + 0.00504062 Chloride + 0.000557809 CoA + 9.68419e-05 Co2+ + 0.129292 CTP + 0.000686609 Cu2+ + 0.0886878 L-Cysteine + 0.0253397 DATP + 0.0261638 DCTP + 0.0261638 DGTP + 0.0253397 DTTP + 0.000215957 FAD + 0.00650293 Fe2+ + 0.00756142 Fe3+ + 0.254849 L-Glutamine + 0.254849 L-Glutamate + 0.59329 Glycine + 0.208303 GTP + 47.0666 H2O + 0.0917461 L-Histidine + 0.281354 L-Isoleucine + 0.189029 Potassium + 0.436303 L-Leucine + 0.332324 L-Lysine + 0.148832 L-Methionine + 0.00840103 Magnesium + 0.000215957 5,10-Methylenetetrahydrofolate + 0.000669178 Mn2+ + 9.68419e-05 Menaquinol 8 + 0.00177318 NAD+ + 0.000432883 NADP+ + 0.179414 L-Phenylalanine + 0.214074 L-Proline + 0.000215957 Pyridoxal 5'-phosphate + 0.000215957 Riboflavin + 0.208977 L-Serine + 0.004201 Sulfate + 0.000215957 5,6,7,8-Tetrahydrofolate + 0.000215957 Thiamine diphosphate + 0.245675 L-Threonine + 0.0550478 L-Tryptophan + 0.133541 L-Tyrosine + 0.0968419 Undecaprenyl-diphospho-N-acetylmuramoyl-(N-acetylglucosamine)-L-ala-D-glu-meso-2,6-diaminopimeloyl-D-ala-D-ala + 0.139553 UTP + 0.409798 L-Valine + 0.000330231 Zinc → 52.2462 ADP + 52.2462 H+ + 52.242 Phosphate + 0.749462 Diphosphate  (cytosol)

3. Alcohol dehydrogenase (propanol), EC 1.1.1.202
   NAD+ + 1-Propanol ⇌ H+ + NADH + Propanal  (cytosol)
   Genes: WP_007041498.1

4. Arsenate reductase (thioredoxin), EC 1.20.4.4
   Arsenate + Reduced thioredoxin → Arsenite + H2O + Oxidized thioredoxin  (cytosol)
   Genes: WP_007042001.1

5. CYSS2, EC 2.5.1.47
   O-Acetyl-L-serine + Thiosulfate → Acetate + S-Sulfo-L-cysteine  (cytosol)
   Genes: WP_007038992.1

6. NAD(P)H-flavin oxidoreductase, EC 1.5.1.39
   Reduced FMN + NADP+ → FMN + H+ + NADPH  (cytosol)
   Genes: WP_007041144.1

7. Flavodoxin reductase (NADPH), EC 1.19.1.1, 1.19.1.
   H+ + NADPH + Flavodoxin (oxidized) - obsolete → NADP+ + Flavodoxin (reduced) - obsolete  (cytosol)
   Genes: WP_007041750.1 and WP_007042268.1

8. Glutaredoxin reductase, EC 1.8.4.2
   Glutaredoxin (oxidized) + 2 Reduced glutathione → Glutaredoxin (reduced) + Oxidized glutathione  (cytosol)
   Genes: WP_007040729.1 or WP_007042116.1

9. OP4ENH3, EC 4.2.1.80
   H2O + 2-Oxopent-4-enoate → 4-Hydroxy-2-oxopentanoate  (cytosol)

10. Phosphoglycerate mutase, EC 5.4.2.12
   3-Phospho-D-glycerate ⇌ D-Glycerate 2-phosphate  (cytosol)
   Genes: WP_007040183.1 or WP_007041889.1

11. Pyruvate synthase
   CoA + Pyruvate + Ferredoxin (oxidized form 4:2) ⇌ Acetyl-CoA + CO2 + H+ + Ferredoxin (reduced form 4:2)  (cytosol)
   Genes: WP_007040676.1